MapMan bin: Carbohydrate metabolism > nucleotide sugar biosynthesis > UDP-L-arabinose biosynthesis > UDP-L-arabinose mutase
Species: Lotus japonicus
Database: MapMan bin assignment (MapMan store resource 543)
Identifier: 3.13.7.3
Parent bin: Carbohydrate metabolism > nucleotide sugar biosynthesis > UDP-L-arabinose biosynthesis

Genes assigned to this bin (5):
lotjagi1g1v0210700, lotjagi1g1v0483200, lotjagi1g1v0516900, lotjagi2g1v0269100, lotjagi2g1v0292200
